# Chromatin organisation > nucleosome remodeling > SWI/SNF chromatin remodeling complexes > core modules

Organism: Solanum lycopersicum
Source: MapMan bin assignment (MapMan store resource 539)

Chromatin organisation > nucleosome remodeling > SWI/SNF chromatin remodeling complexes > core modules > ATPase component SYD/BRM/MINU (3):
LOC101245796 Solyc01g079690 Solyc11g062010

Chromatin organisation > nucleosome remodeling > SWI/SNF chromatin remodeling complexes > core modules > component SWI3 (4):
- SWI3A (SWI/SNF complex subunit SWI3A)
- SWI3C (SWI/SNF complex subunit SWI3C)
- SWI3B (SWI/SNF complex subunit SWI3B)
- SWI3D (SWI/SNF complex subunit SWI3D)

Chromatin organisation > nucleosome remodeling > SWI/SNF chromatin remodeling complexes > core modules > component SWP73 (2):
LOC101264507, LOC101248354

Chromatin organisation > nucleosome remodeling > SWI/SNF chromatin remodeling complexes > core modules > component ARP7 (1):
LOC101246885

Chromatin organisation > nucleosome remodeling > SWI/SNF chromatin remodeling complexes > core modules > component BSH (2):
Solyc11g013400, Solyc11g013410

Identifier: 12.4.1.1
Parent bin: Chromatin organisation > nucleosome remodeling > SWI/SNF chromatin remodeling complexes
Child terms with annotated genes: Chromatin organisation > nucleosome remodeling > SWI/SNF chromatin remodeling complexes > core modules > ATPase component SYD/BRM/MINU (3); Chromatin organisation > nucleosome remodeling > SWI/SNF chromatin remodeling complexes > core modules > component SWI3 (4); Chromatin organisation > nucleosome remodeling > SWI/SNF chromatin remodeling complexes > core modules > component SWP73 (2); Chromatin organisation > nucleosome remodeling > SWI/SNF chromatin remodeling complexes > core modules > component ARP7 (1); Chromatin organisation > nucleosome remodeling > SWI/SNF chromatin remodeling complexes > core modules > component BSH (2)
